DTDP-L-rhamnose biosynthesis in Alkanindiges hydrocarboniclasticus

Class: Carbohydrate biosynthesis. Proteins placed by automatic annotation (unreviewed entries).

Member: dTDP-4-dehydrorhamnose 3,5-epimerase (EC 5.1.3.13). Genes: BKE30_09635 (A0A1S8CTF3)
  dTDP-4-dehydro-6-deoxy-alpha-D-glucose = dTDP-4-dehydro-beta-L-rhamnose [RHEA:16969]
Member: dTDP-4-dehydrorhamnose reductase (EC 1.1.1.133). Genes: BKE30_09625 (A0A1S8CTV0)
  dTDP-beta-L-rhamnose + NADP(+) = dTDP-4-dehydro-beta-L-rhamnose + NADPH + H(+) [RHEA:21796]
